Organism: Helianthus annuus
Source: SunflowerCyc enzyme list, placed on PMN pathways by enzyme name (computationally predicted pathway/genome database)

Reaction steps:
1. L-tyrosine + 2-oxoglutarate <=> 3-(4-hydroxyphenyl)pyruvate + L-glutamate (EC 2.6.1.1, 2.6.1.57, 2.6.1.5, 2.6.1.27)
   enzyme: tyrosine aminotransferase, encoded by HanXRQChr16g0500731, HanXRQChr05g0140511, HanXRQChr13g0389261, HanXRQChr17g0569941, HanXRQChr17g0555781, HanXRQChr17g0554571, HanXRQChr17g0541721, HanXRQChr17g0554521, HanXRQChr11g0339351, HanXRQChr10g0302531

Genes (10): HanXRQChr16g0500731, HanXRQChr05g0140511, HanXRQChr13g0389261, HanXRQChr17g0569941, HanXRQChr17g0555781, HanXRQChr17g0554571, HanXRQChr17g0541721, HanXRQChr17g0554521, HanXRQChr11g0339351, HanXRQChr10g0302531

The pathway described above is: 4-hydroxyphenylpyruvate biosynthesis

Identifier: PWY-5886
Synonyms: 4-hydroxyphenylpyruvic acid biosynthesis
Pathway class: Aromatic Compound Biosynthesis
Part of: superpathway of plastoquinol biosynthesis
Evidence in the reference record: computational

Summary (from the reference record of this pathway):
The conversion of L-tyrosine to 3-(4-hydroxyphenyl)pyruvate by an aminotransferase is a common reaction, found in most organisms. In some organisms it is part of degradative pathways (as in L-tyrosine degradation I) while in others it is part of biosynthetic pathways (as in plastoquinol-9 biosynthesis I). 3-(4-hydroxyphenyl)pyruvate is an central precursor, which is used for the synthesis of primary metabolites such as plastoquinone-9 and vitamin E, both important quinones found in all oxygenic photosynthetic organisms, as well as secondary metabolites, such as rosmarinate.
